Oxidative phosphorylation in Paraconexibacter algicola

Class: Energy metabolism. Proteins placed by automatic annotation (unreviewed entries).

Member: cytochrome-c oxidase (EC 7.1.1.9). Genes: ctaD (C7Y72_15325, A0A2T4UEY4), ctaD (C7Y72_15360, A0A2T4UFU6)
  4 Fe(II)-[cytochrome c] + O2 + 8 H(+)(in) = 4 Fe(III)-[cytochrome c] + 2 H2O + 4 H(+)(out) [RHEA:11436]
